Organism: Limnohabitans curvus. Proteins placed by automatic annotation (unreviewed entries).

Sub-pathway: 5-phospho-alpha-D-ribose 1-diphosphate from D-ribose 5-phosphate (route I)
Step 1 of 1: ribose-phosphate diphosphokinase (EC 2.7.6.1). Genes: prs (B9Z44_03310, A0A315G4S5)
  D-ribose 5-phosphate + ATP = 5-phospho-alpha-D-ribose 1-diphosphate + AMP + H(+) [RHEA:15609]

Pathway: 5-phospho-alpha-D-ribose 1-diphosphate biosynthesis (metabolic intermediate biosynthesis) in Limnohabitans curvus.
